A KEGG organism pathway
Organism: Streptomyces dengpaensis (Prokaryotes > Bacteria > Actinomycetota > Streptomyces)
Genes are placed on KEGG's reference pathway by orthology. The organism may not use every step.

Reactions:
* Succinate + Quinone => Fumarate + Hydroquinone. Quinone + Succinate <=> Hydroquinone + Fumarate (R02164, EC 1.3.5.1). Catalysed by succinate dehydrogenase flavoprotein subunit: C4B68_03820, C4B68_14140, C4B68_15265, C4B68_38260; succinate dehydrogenase iron-sulfur subunit: C4B68_03815, C4B68_14145, C4B68_15270; succinate dehydrogenase cytochrome b subunit: C4B68_03825, sdhC (C4B68_15255); succinate dehydrogenase membrane anchor subunit: C4B68_15260.
* Ubiquinone + NADH + H+ => Ubiquinol + NAD+. Ubiquinone + NADH + H+ + 4 H+ <=> Ubiquinol + NAD+ + 4 H+ (R11945, EC 7.1.1.2). Catalysed by NADH-quinone oxidoreductase subunit A: C4B68_16515, C4B68_16790; NADH-quinone oxidoreductase subunit B: C4B68_16510, C4B68_16785; NADH-quinone oxidoreductase subunit C: C4B68_16505, C4B68_16780; NADH-quinone oxidoreductase subunit D: C4B68_16775, C4B68_17755; NADH-quinone oxidoreductase subunit E: C4B68_16770; NADH-quinone oxidoreductase subunit F: C4B68_16765; NADH-quinone oxidoreductase subunit G: C4B68_16760; NADH-quinone oxidoreductase subunit H: C4B68_16500, C4B68_16755; NADH-quinone oxidoreductase subunit I: C4B68_16495, C4B68_16750; NADH-quinone oxidoreductase subunit J: C4B68_16490, C4B68_16745; NADH-quinone oxidoreductase subunit K: C4B68_16485, C4B68_16740; NADH-quinone oxidoreductase subunit L: C4B68_16480, C4B68_16735; NADH-quinone oxidoreductase subunit M: C4B68_16475, C4B68_16730; NADH-quinone oxidoreductase subunit N: C4B68_16470, C4B68_16725.

Other genes on the map:
* C4B68_01790: dehydrogenase [K03885; EC 1.6.5.9]
* C4B68_02970: NADH-quinone oxidoreductase subunit E [K03885; EC 1.6.5.9]
* C4B68_21520: NAD(P)/FAD-dependent oxidoreductase [K03885; EC 1.6.5.9]
* C4B68_23745: NAD(P)/FAD-dependent oxidoreductase [K03885; EC 1.6.5.9]
* C4B68_29440: Rieske (2Fe-2S) protein [K03890; EC 7.1.1.8]
* C4B68_03245: cytochrome bc complex cytochrome b subunit [K03891; EC 7.1.1.8]
* C4B68_29445: ubiquinol-cytochrome c reductase cytochrome b subunit [K03891; EC 7.1.1.8]
* C4B68_29435: cystathionine beta-lyase [K03889; EC 7.1.1.8]
* C4B68_30745: protoheme IX farnesyltransferase [K02257; EC 2.5.1.141]
* C4B68_29415: cytochrome c oxidase subunit 4 [K27109; EC 7.1.1.9]
* C4B68_29430: heme-copper oxidase subunit III [K02276; EC 7.1.1.9]
* ctaD (C4B68_29410): cytochrome c oxidase subunit I [K02274; EC 7.1.1.9]
* ctaD (C4B68_31765): cytochrome c oxidase subunit I [K02274; EC 7.1.1.9]
* coxB (C4B68_29405): cytochrome c oxidase subunit II [K02275; EC 7.1.1.9]
* C4B68_30765: cytochrome B [K02259; EC 1.17.99.9]
* C4B68_02550: cytochrome ubiquinol oxidase subunit I [K00425; EC 7.1.1.7]
* C4B68_20305: cytochrome ubiquinol oxidase subunit I [K00425; EC 7.1.1.7]
* cydB (C4B68_02555): cytochrome d ubiquinol oxidase subunit II [K00426; EC 7.1.1.7]
* cydB (C4B68_20310): cytochrome d ubiquinol oxidase subunit II [K00426; EC 7.1.1.7]
* C4B68_12445: F0F1 ATP synthase subunit alpha [K02111; EC 7.1.2.2, 7.2.2.1]
* atpD (C4B68_12435): F0F1 ATP synthase subunit beta [K02112; EC 7.1.2.2, 7.2.2.1]
* C4B68_12440: F0F1 ATP synthase subunit gamma [K02115]
* C4B68_12450: F0F1 ATP synthase subunit delta [K02113]
* C4B68_12430: F0F1 ATP synthase subunit epsilon [K02114]
* atpB (C4B68_12465): ATP synthase F0 subunit A [K02108]
* C4B68_12455: F0F1 ATP synthase subunit B [K02109]
* atpE (C4B68_12460): ATP synthase F0 subunit C [K02110]
* C4B68_17835: inorganic pyrophosphatase [K01507; EC 3.6.1.1]
* C4B68_21705: RNA degradosome polyphosphate kinase [K00937; EC 2.7.4.1]
* ppk2 (C4B68_08035): polyphosphate kinase 2 [K22468; EC 2.7.4.34]
* ppk2 (C4B68_35020): polyphosphate kinase 2 [K22468; EC 2.7.4.34]

Name of this pathway: Oxidative phosphorylation - Streptomyces dengpaensis
KEGG pathway sdx00190
Class: Metabolism > Energy metabolism

Modules complete in this genome:
* NADH:quinone oxidoreductase, prokaryotes (M00144)
* Succinate dehydrogenase, prokaryotes (M00149)
* Cytochrome bc1 complex respiratory unit (M00151)
* Cytochrome c oxidase, prokaryotes (M00155)
* F-type ATPase, prokaryotes and chloroplasts (M00157)
